L-lysine degradation via saccharopine pathway in Sulfuritalea hydrogenivorans sk43H

Class: Amino-acid degradation. Proteins placed by automatic annotation (unreviewed entries).

Sub-pathway: glutaryl-CoA from L-lysine
Step 6 of 6: dihydrolipoyllysine-residue succinyltransferase (EC 2.3.1.61). Genes: SUTH_01807 (W0SED9)
  N(6)-[(R)-dihydrolipoyl]-L-lysyl-[protein] + succinyl-CoA = N(6)-[(R)-S(8)-succinyldihydrolipoyl]-L-lysyl-[protein] + CoA [RHEA:15213]
